Molybdopterin biosynthesis in Sulfurimonas autotrophica DSM 16294

Class: Cofactor biosynthesis. Proteins placed by automatic annotation (unreviewed entries).

Member: molybdopterin synthase (EC 2.8.1.12). Genes: Saut_0207 (E0UTM5)
  2 [molybdopterin-synthase sulfur-carrier protein]-C-terminal-Gly-aminoethanethioate + cyclic pyranopterin phosphate + H2O = molybdopterin + 2 [molybdopterin-synthase sulfur-carrier protein]-C-terminal Gly-Gly + 2 H(+) [RHEA:26333]
Member: molybdopterin adenylyltransferase (EC 2.7.7.75). Genes: Saut_1262 (E0UTE5)
  molybdopterin + ATP + H(+) = adenylyl-molybdopterin + diphosphate [RHEA:31331]
Member: molybdopterin molybdotransferase (EC 2.10.1.1). Genes: Saut_1920 (E0UR07), Saut_0208 (E0UTM6)
  adenylyl-molybdopterin + molybdate = Mo-molybdopterin + AMP + H(+) [RHEA:35047]
Member: GTP 3',8-cyclase (EC 4.1.99.22). Genes: moaA (Saut_1923, E0UR10)
  GTP + AH2 + S-adenosyl-L-methionine = (8S)-3',8-cyclo-7,8-dihydroguanosine 5'-triphosphate + 5'-deoxyadenosine + L-methionine + A + H(+) [RHEA:49576]
Member: cyclic pyranopterin monophosphate synthase (EC 4.6.1.17). Genes: moaC (Saut_2090, E0URW8)
  (8S)-3',8-cyclo-7,8-dihydroguanosine 5'-triphosphate = cyclic pyranopterin phosphate + diphosphate [RHEA:49580]
